MapMan bin: Lipid metabolism > fatty acid synthesis > fatty acid chain termination
Species: Arabidopsis thaliana
Database: MapMan bin assignment (Mercator4 X4, Ensembl Plants 39)
Identifier: 5.1.7
Parent bin: Lipid metabolism > fatty acid synthesis
Child terms with annotated genes: Lipid metabolism > fatty acid synthesis > fatty acid chain termination > oleoyl-ACP thioesterase (2); Lipid metabolism > fatty acid synthesis > fatty acid chain termination > palmitoyl-ACP thioesterase (1)

Lipid metabolism > fatty acid synthesis > fatty acid chain termination > oleoyl-ACP thioesterase (2):
AT4G13050, FaTA

Lipid metabolism > fatty acid synthesis > fatty acid chain termination > palmitoyl-ACP thioesterase (1):
- FATB (fatty acyl-ACP thioesterases B)
